A KEGG organism pathway
Organism: Romboutsia ilealis (Prokaryotes > Bacteria > Clostridia > Romboutsia)
Genes are placed on KEGG's reference pathway by orthology. The organism may not use every step.
Only part of this genome's gene assignments is listed here.

Reaction sequence 1 (genes listed for only part of it)
1. D-Galactose <=> alpha-D-Galactose (R10619, EC 5.1.3.3). Catalysed by aldose 1-epimerase: CRIB_973.
2. alpha-D-Galactose => alpha-D-Galactose 1-phosphate. ATP + alpha-D-Galactose <=> ADP + alpha-D-Galactose 1-phosphate (R01092, EC 2.7.1.6). Catalysed by galactokinase: CRIB_678.
3. alpha-D-Galactose 1-phosphate + UDP-glucose <=> UDP-alpha-D-galactose + D-Glucose 1-phosphate. Reaction R00955.
4. UDP-alpha-D-galactose <=> UDP-glucose. Reaction R00291.

Further reactions
  D-Tagatose 6-phosphate <=> D-Tagatose 1,6-bisphosphate. D-Tagatose 6-phosphate + ATP <=> D-Tagatose 1,6-bisphosphate + ADP (R03236, EC 2.7.1.11). Catalysed by 6-phosphofructokinase 1: CRIB_104.
  D-Tagatose 6-phosphate <=> D-Tagatose 1,6-bisphosphate. CTP + D-Tagatose 6-phosphate <=> CDP + D-Tagatose 1,6-bisphosphate (R03237, EC 2.7.1.11). Catalysed by 6-phosphofructokinase 1: CRIB_104.
  D-Tagatose 6-phosphate <=> D-Tagatose 1,6-bisphosphate. UTP + D-Tagatose 6-phosphate <=> UDP + D-Tagatose 1,6-bisphosphate (R03238, EC 2.7.1.11). Catalysed by 6-phosphofructokinase 1: CRIB_104.
  D-Tagatose 6-phosphate <=> D-Tagatose 1,6-bisphosphate. ITP + D-Tagatose 6-phosphate <=> IDP + D-Tagatose 1,6-bisphosphate (R03239, EC 2.7.1.11). Catalysed by 6-phosphofructokinase 1: CRIB_104.
  alpha-D-Glucose <=> alpha-D-Glucose 6-phosphate. ATP + alpha-D-Glucose <=> ADP + alpha-D-Glucose 6-phosphate (R01786, EC 2.7.1.2). Catalysed by glucokinase: CRIB_1849.
  Galactan => D-Galactose. Galactan + H2O <=> D-Galactose + Galactan (R01105, EC 3.2.1.23). Catalysed by beta-galactosidase: CRIB_1606.
  alpha-D-Galactosyl-(1->3)-1D-myo-inositol <=> D-Galactose + myo-Inositol. alpha-D-Galactosyl-(1->3)-1D-myo-inositol + H2O <=> myo-Inositol + D-Galactose (R01194, EC 3.2.1.22). Catalysed by alpha-galactosidase: CRIB_1605.
  Raffinose => Sucrose. Raffinose + H2O <=> D-Galactose + Sucrose (R01103, EC 3.2.1.22). Catalysed by alpha-galactosidase: CRIB_1605.
  Sucrose => D-Glucose + D-Fructose. Sucrose + H2O <=> D-Fructose + D-Glucose (R00801, EC 3.2.1.20, 3.2.1.26). Catalysed by alpha-glucosidase: CRIB_989; beta-fructofuranosidase: CRIB_1460, CRIB_151.
  Raffinose => Melibiose. Raffinose + H2O <=> Melibiose + D-Fructose (R02410, EC 3.2.1.26). Catalysed by beta-fructofuranosidase: CRIB_1460, CRIB_151.
  Melibiose => D-Galactose + D-Glucose. Melibiose + H2O <=> D-Galactose + D-Glucose (R01101, EC 3.2.1.22). Catalysed by alpha-galactosidase: CRIB_1605.
  Stachyose => D-Galactose + Raffinose. Stachyose + H2O <=> Raffinose + D-Galactose (R03634, EC 3.2.1.22). Catalysed by alpha-galactosidase: CRIB_1605.
  Stachyose => D-Gal alpha 1->6D-Gal alpha 1->6D-Glucose. Stachyose + H2O <=> D-Gal alpha 1->6D-Gal alpha 1->6D-Glucose + D-Fructose (R03635, EC 3.2.1.26). Catalysed by beta-fructofuranosidase: CRIB_1460, CRIB_151.
  D-Gal alpha 1->6D-Gal alpha 1->6D-Glucose => Melibiose + D-Galactose. D-Gal alpha 1->6D-Gal alpha 1->6D-Glucose + H2O <=> D-Galactose + Melibiose (R05549, EC 3.2.1.22). Catalysed by alpha-galactosidase: CRIB_1605.
  D-Glucose 1-phosphate <=> UDP-glucose. UTP + D-Glucose 1-phosphate <=> Diphosphate + UDP-glucose (R00289, EC 2.7.7.9). Catalysed by UTP--glucose-1-phosphate uridylyltransferase: CRIB_1656.
  D-Glucose 1-phosphate <=> alpha-D-Glucose 6-phosphate (R00959, EC 5.4.2.2). Catalysed by phosphoglucomutase: CRIB_1251.
  3-beta-D-Galactosyl-sn-glycerol <=> Glycerol + D-Galactose. 3-beta-D-Galactosyl-sn-glycerol + H2O <=> D-Galactose + Glycerol (R01104, EC 3.2.1.22). Catalysed by alpha-galactosidase: CRIB_1605.
  Epimelibiose <=> D-Mannose + D-Galactose. Epimelibiose + H2O <=> D-Mannose + D-Galactose (R01329, EC 3.2.1.22). Catalysed by alpha-galactosidase: CRIB_1605.
  Melibiitol <=> D-Sorbitol + D-Galactose. Melibiitol + H2O <=> D-Sorbitol + D-Galactose (R02926, EC 3.2.1.22). Catalysed by alpha-galactosidase: CRIB_1605.

The pathway described above: Galactose metabolism - Romboutsia ilealis
KEGG pathway ril00052
Class: Metabolism > Carbohydrate metabolism

Modules complete in this genome
  Galactose degradation, Leloir pathway, galactose => alpha-D-glucose-1P (M00632)
  UDP-Gal biosynthesis, Gal => UDP-Gal (M00554)
